A KEGG organism pathway
Organism: Clavibacter nebraskensis (Prokaryotes > Bacteria > Actinomycetota > Clavibacter)
The steps and any description are KEGG's general ones. This genome's genes are matched to them by orthology.

Reactions
  5-Aminopentanoate <=> 5-Oxopentanoate. 5-Aminopentanoate + 2-Oxoglutarate <=> 5-Oxopentanoate + L-Glutamate (R02274, EC 2.6.1.48). Catalysed by 4-aminobutyrate aminotransferase / (S)-3-amino-2-methylpropionate transaminase / 5-aminovalerate transaminase: gabT (CMN_02130).
  5-Oxopentanoate <=> Glutarate. 5-Oxopentanoate + NAD+ + H2O <=> Glutarate + NADH + H+ (R02401, EC 1.2.1.20). Catalysed by succinate-semialdehyde dehydrogenase / glutarate-semialdehyde dehydrogenase: CMN_00108, gabD (CMN_00896).
  Glutaryl-CoA => Crotonoyl-CoA. Glutaryl-CoA + Electron-transferring flavoprotein <=> Crotonoyl-CoA + Reduced electron-transferring flavoprotein + CO2 (R02488, EC 1.3.8.6). Catalysed by glutaryl-CoA dehydrogenase: CMN_00990.
  Enzyme N6-(dihydrolipoyl)lysine => Enzyme N6-(lipoyl)lysine. Enzyme N6-(dihydrolipoyl)lysine + NAD+ <=> Enzyme N6-(lipoyl)lysine + NADH + H+ (R07618, EC 1.8.1.4). Catalysed by dihydrolipoyl dehydrogenase: lpdB (CMN_01622).
  4-Trimethylammoniobutanal => 4-Trimethylammoniobutanoate. 4-Trimethylammoniobutanal + NAD+ + H2O <=> 4-Trimethylammoniobutanoate + NADH + H+ (R03283, EC 1.2.1.3). Catalysed by aldehyde dehydrogenase (NAD+): CMN_00223.

This pathway is Lysine degradation - Clavibacter nebraskensis.
KEGG pathway cmc00310
Class: Metabolism > Amino acid metabolism
